One subsystem of EMBL GEMs Promicromonospora sukumoe 327MFSha3 1, a genome-scale metabolic model of Promicromonospora sukumoe 327MFSha3 1: 8 reactions and 1 gene.
The model file names no subsystems; reactions are grouped by the subsystem or pathway that their identifiers have in BiGG, VMH, KEGG or MetaCyc, so a group may be only a fragment of its pathway.

1. 3 Hydroxyacyl ACPCoA Transacylase
   (R)-3-Hydroxydodecanoyl-[acyl-carrier protein] + Coenzyme A ⇌ Acyl carrier protein + (R)-3-Hydroxydodecanoyl-CoA  (cytosol)

2. 3 Hydroxyacyl ACPCoA Transacylase
   (R)-3-Hydroxytetradecanoyl-[acyl-carrier protein] + Coenzyme A ⇌ Acyl carrier protein + (R)-3-hydroxytetradecanoyl-coa  (cytosol)

3. 3 Hydroxyacyl ACPCoA Transacylase
   (R)-3-Hydroxyhexanoyl-[acyl-carrier protein] + Coenzyme A ⇌ Acyl carrier protein + (R)-Hydroxyhexanoyl-CoA  (cytosol)

4. 3 Hydroxyacyl ACPCoA Transacylase
   (R)-3-Hydroxyoctanoyl-[acyl-carrier protein] + Coenzyme A ⇌ Acyl carrier protein + (R)-Hydroxyoctanoyl-CoA  (cytosol)

5. 3R  3 Hydroxyacyl CoANADP oxidoreductase, EC 1.1.1.36
   3-Oxooctanoyl-CoA + H+ + Nicotinamide adenine dinucleotide phosphate - reduced ⇌ Nicotinamide adenine dinucleotide phosphate + (R)-Hydroxyoctanoyl-CoA  (cytosol)
   Genes: WP_020015736.1

6. 3R  3 Hydroxyacyl CoANADP oxidoreductase, EC 1.1.1.36
   3-Oxohexanoyl-CoA + H+ + Nicotinamide adenine dinucleotide phosphate - reduced ⇌ Nicotinamide adenine dinucleotide phosphate + (R)-Hydroxyhexanoyl-CoA  (cytosol)
   Genes: WP_020015736.1

7. 3R  3 Hydroxyacyl CoANADP oxidoreductase, EC 1.1.1.36
   3-Oxotetradecanoyl-CoA + H+ + Nicotinamide adenine dinucleotide phosphate - reduced ⇌ Nicotinamide adenine dinucleotide phosphate + (R)-3-hydroxytetradecanoyl-coa  (cytosol)
   Genes: WP_020015736.1

8. R  Hydroxyacyl CoANADP oxidoreductase
   3-Oxododecanoyl-CoA + H+ + Nicotinamide adenine dinucleotide phosphate - reduced ⇌ Nicotinamide adenine dinucleotide phosphate + (R)-3-Hydroxydodecanoyl-CoA  (cytosol)
   Genes: WP_020015736.1

Subsystem: PHAs Metabolism